Organism: Mus musculus. Proteins placed by automatic annotation (unreviewed entries).

Sub-pathway: glutathione from L-cysteine and L-glutamate
Step 1 of 2: glutamate--cysteine ligase (EC 6.3.2.2). Genes: Gclc (Q3TEF1)
  L-cysteine + L-glutamate + ATP = gamma-L-glutamyl-L-cysteine + ADP + phosphate + H(+) [RHEA:13285]
Step 2 of 2: glutathione synthase (EC 6.3.2.3). Genes: Gss (A2AQN7)
  gamma-L-glutamyl-L-cysteine + glycine + ATP = glutathione + ADP + phosphate + H(+) [RHEA:13557]
Step 2 of 2: glutathione synthase (EC 6.3.2.3). Genes: Gss (Q3TWM2), Q8R436
  gamma-L-glutamyl-L-cysteine + glycine + ATP = glutathione + ADP + phosphate + H(+) [RHEA:13557]
  gamma-L-glutamyl-(2S)-2-aminobutanoate + glycine + ATP = ophthalmate + ADP + phosphate + H(+) [RHEA:72075]

Not placed at a step:
Other members. Genes: Gclm (F6VNW5), Gss (H3BKB0)

Pathway: glutathione biosynthesis (sulfur metabolism) in Mus musculus.
